Organism: Pisum sativum
Source: MapMan bin assignment (PLAZA 5.0)

Genes assigned to this bin (1):
- Psat5g292760

MapMan bin: External stimuli response > light > UV-A/blue light > phototropin-mediated photoperception > regulator kinase (BLUS)
Identifier: 26.1.2.2.2
Parent bin: External stimuli response > light > UV-A/blue light > phototropin-mediated photoperception
